Methylamine degradation in Novipirellula galeiformis

Class: One-carbon metabolism. Proteins placed by automatic annotation (unreviewed entries).

Other members. Genes: Pla52o_34030 (A0A5C6CF29)
